MapMan bin: Lipid metabolism > fatty acid biosynthesis > fatty acid desaturation > delta-12/delta-15 fatty acid desaturase (FAD2/3/6-8)
Species: Aquilegia oxysepala
Database: MapMan bin assignment (PLAZA 5.0)
Identifier: 5.1.7.3
Parent bin: Lipid metabolism > fatty acid biosynthesis > fatty acid desaturation

Genes assigned to this bin (6):
Aqoxy1G00029, Aqoxy2G00869, Aqoxy2G02547, Aqoxy4G02535, Aqoxy6G03017, Aqoxy7G03455
